# Nucleotide excision repair - Staphylococcus argenteus
KEGG pathway suh03420
Organism: Staphylococcus argenteus (Prokaryotes > Bacteria > Bacilli > Staphylococcus)
Derived from the reference map by orthology, which does not show that the pathway is active here.
Class: Genetic Information Processing > Replication and repair

Genes
SAMSHR1132_04470: Transcription-repair-coupling factor [K03723; EC 5.6.2.4]
SAMSHR1132_07040: excinuclease ABC subunit A [K03701]
SAMSHR1132_07030: excinuclease ABC subunit B [K03702]
SAMSHR1132_09920: UvrABC system protein C [K03703]
SAMSHR1132_17500: ATP-dependent DNA helicase [K03657; EC 5.6.2.4]
SAMSHR1132_20390: UvrD/REP family helicase protein (fragment) [K03657; EC 5.6.2.4]
SAMSHR1132_15210: DNA polymerase I [K02335; EC 2.7.7.7]
SAMSHR1132_17490: DNA ligase [K01972; EC 6.5.1.2]
